Reactions with no subsystem in Pleurocladia lacustris (part 3 of 11)
Subsystem of phaeogem Pleurocladia lacustris, a genome-scale metabolic model of Pleurocladia lacustris. It holds 1102 reactions and 3205 genes.

reaction | equation | compartment | EC | gene rule | PMID
2.7.11.25-RXN | ATP + a [MAP kinase kinase]-(L-serine/L-threonine) → ADP + a [MAP kinase kinase] (L-serine/L-threonine) phosphate + H+ | cytosol | - | (P_lacustris_contig2030_5895_1) or (P_lacustris_contig653_13129_1) or (P_lacustris_contig511_11482_1 and P_lacustris_contig706_13683_1) or (P_lacustris_contig350_9320_1) or (P_lacustris_contig664_13241_1) or (P_lacustris_contig1288_2059_1) or (P_lacustris_contig243_7315_1) or (P_lacustris_contig273_8091_1) or (P_lacustris_contig1764_4701_1) or (P_lacustris_contig322_8896_1) or (P_lacustris_contig802_14625_1) or (P_lacustris_contig83_14851_1) or (P_lacustris_contig221_6554_1) or (P_lacustris_contig664_13242_1) or (P_lacustris_contig1270_1969_1) or (P_lacustris_contig459_10780_1) or (P_lacustris_contig109_741_1) or (P_lacustris_contig505_11394_1) or (P_lacustris_contig232_6938_1) or (P_lacustris_contig339_9114_1) or (P_lacustris_contig1387_2703_1) or (P_lacustris_contig74_14008_1) or (P_lacustris_contig273_8092_1) or (P_lacustris_contig98_16106_1) or (P_lacustris_contig392_9879_1) or (P_lacustris_contig1838_5009_1) or (P_lacustris_contig426_10370_1) or (P_lacustris_contig88_15274_1) | -
2.7.11.30-RXN | ATP + a [receptor protein] Ser/Thr → ADP + a [receptor protein] (L-serine/L-threonine) phosphate + H+ | cytosol | - | (P_lacustris_contig2030_5895_1) or (P_lacustris_contig2025_5872_1) or (P_lacustris_contig243_7315_1) or (P_lacustris_contig273_8092_1) or (P_lacustris_contig221_6554_1) or (P_lacustris_contig555_11984_1) or (P_lacustris_contig273_8091_1) or (P_lacustris_contig300_8561_1) or (P_lacustris_contig459_10780_1) or (P_lacustris_contig227_6760_1) or (P_lacustris_contig1288_2059_1) or (P_lacustris_contig668_13273_1) or (P_lacustris_contig2025_5874_1) or (P_lacustris_contig337_9079_1) or (P_lacustris_contig263_7882_1 and P_lacustris_contig668_13274_1 and P_lacustris_contig343_9192_1) or (P_lacustris_contig1263_1914_1 and P_lacustris_contig1251_1829_1) or (P_lacustris_contig128_2027_1) | -
myosin heavy chain kinase | a myosin heavy chain + ATP ⇌ a myosin-heavy chain-phosphate + ADP | cytosol | - | (P_lacustris_contig27_8035_1) or (P_lacustris_contig120_1526_1) or (P_lacustris_contig2435_7327_1) or (P_lacustris_contig1071_636_1) or (P_lacustris_contig785_14437_1) | -
2.7.11.8-RXN | Fas-activated serine/threonine protein + ATP ⇌ Fas-activated serine/threonine phosphoprotein + ADP | cytosol | - | (P_lacustris_contig2030_5895_1) or (P_lacustris_contig243_7315_1) or (P_lacustris_contig273_8092_1) or (P_lacustris_contig221_6554_1) or (P_lacustris_contig273_8091_1) | -
2.7.11.9-RXN | Goodpasture antigen-binding protein + ATP ⇌ Goodpasture antigen-binding phosphoprotein + ADP | cytosol | - | (P_lacustris_contig2030_5895_1) or (P_lacustris_contig243_7315_1) or (P_lacustris_contig273_8091_1) or (P_lacustris_contig221_6554_1) or (P_lacustris_contig273_8092_1) | -
2.7.11.13-RXN | ATP + a [protein]-L-serine → ADP + a [protein]-O-phospho-L-serine + H+ | cytosol | - | (P_lacustris_contig1200_1531_1) or (P_lacustris_contig200_5758_1) or (P_lacustris_contig426_10372_1) or (P_lacustris_contig240_7217_1) or (P_lacustris_contig270_8058_1) or (P_lacustris_contig2561_7707_1) or (P_lacustris_contig21_6126_1) or (P_lacustris_contig1277_2000_1) or (P_lacustris_contig397_9930_1 and P_lacustris_contig155_3637_1) or (P_lacustris_contig242_7275_1) or (P_lacustris_contig555_11984_1) or (P_lacustris_contig273_8091_1) or (P_lacustris_contig2030_5895_1) or (P_lacustris_contig1358_2528_1) or (P_lacustris_contig221_6554_1) or (P_lacustris_contig896_15423_1) or (P_lacustris_contig628_12822_1) or (P_lacustris_contig729_13906_1) or (P_lacustris_contig243_7315_1) or (P_lacustris_contig978_16098_1) or (P_lacustris_contig1181_1386_1) or (P_lacustris_contig994_16230_1) or (P_lacustris_contig1277_2001_1) or (P_lacustris_contig970_16034_1) or (P_lacustris_contig52_11594_1) or (P_lacustris_contig1807_4907_1) or (P_lacustris_contig18_4847_1) or (P_lacustris_contig178_4777_1) or (P_lacustris_contig1275_1991_1) or (P_lacustris_contig314_8753_1) or (P_lacustris_contig354_9363_1) or (P_lacustris_contig1439_3039_1) | -
2.7.11.13-RXN | ATP + a [mitogen-activated protein kinase]-L-threonine ⇌ a [mitogen-activated protein kinase] L-threonine phosphate + ADP + H+ | cytosol | - | (P_lacustris_contig1395_2745_1) or (P_lacustris_contig285_8291_1) or (P_lacustris_contig1395_2746_1 and P_lacustris_contig1395_2745_1) or (P_lacustris_contig544_11875_1) or (P_lacustris_contig390_9862_1) or (P_lacustris_contig1055_515_1) or (P_lacustris_contig1743_4614_1) or (P_lacustris_contig1357_2525_1) or (P_lacustris_contig324_8918_1) or (P_lacustris_contig500_11351_1) or (P_lacustris_contig759_14188_1 and P_lacustris_contig916_15611_1) or (P_lacustris_contig1961_5547_1 and P_lacustris_contig2105_6162_1) or (P_lacustris_contig759_14189_1 and P_lacustris_contig759_14188_1 and P_lacustris_contig916_15611_1) or (P_lacustris_contig566_12110_1) or (P_lacustris_contig205_5953_1) or (P_lacustris_contig428_10388_1) | -
2.7.13.3-RXN | a [protein]-L-histidine + ATP → ADP + H+ + a [protein]-N-phospho-L-histidine | cytosol | - | (P_lacustris_contig686_13457_1) or (P_lacustris_contig711_13743_1) or (P_lacustris_contig433_10452_1) or (P_lacustris_contig134_2403_1) or (P_lacustris_contig1368_2598_1) or (P_lacustris_contig191_5324_1) or (P_lacustris_contig530_11720_1) or (P_lacustris_contig1141_1118_1) or (P_lacustris_contig14_2784_1 and P_lacustris_contig415_10225_1 and P_lacustris_contig297_8471_1) or (P_lacustris_contig995_16242_1) or (P_lacustris_contig601_12552_1) or (P_lacustris_contig116_1226_1) or (P_lacustris_contig145_3103_1 and P_lacustris_contig145_3102_1) or (P_lacustris_contig1403_2835_1) or (P_lacustris_contig1520_3499_1) or (P_lacustris_contig127_1958_1) | -
GTP:AMP phosphotransferase | a nucleoside triphosphate + AMP ⇌ a nucleoside diphosphate + ADP | cytosol | - | P_lacustris_contig1546_3619_1 | -
2.7.7.8-RXN | a single-stranded RNA + phosphate ⇌ a single-stranded RNA + a nucleoside diphosphate | cytosol | - | (P_lacustris_contig365_9505_1) or (P_lacustris_contig498_11276_1) or (P_lacustris_contig679_13387_1) or (P_lacustris_contig679_13388_1) | -
nucleoside-diphosphatase | a nucleoside diphosphate + H2O → a nucleoside 5'-monophosphate + phosphate + H+ | cytosol | - | (P_lacustris_contig676_13365_1) or (P_lacustris_contig1982_5626_1) or (P_lacustris_contig256_7697_1) or (P_lacustris_contig22_6499_1) or (P_lacustris_contig448_10640_1) | -
NDP-glucose:D-fructose 2-alpha-D-glucosyltransferase | a nucleoside diphosphate-glucose + D-fructofuranose ⇌ a nucleoside diphosphate + sucrose + H+ | cytosol | - | (P_lacustris_contig5_11315_1) or (P_lacustris_contig371_9594_1) | -
UTP:alpha-D-xylose-1-phosphate uridylyltransferase | H+ + α-D-xylose 1-phosphate + UTP ⇌ UDP-α-D-xylose + diphosphate | cytosol | - | P_lacustris_contig23_6856_1 | -
UTP:N-acetyl-alpha-D-glucosamine-1-phosphate uridylyltransferase | UTP + a sugar 1-phosphate + H+ ⇌ diphosphate + a UDP-sugar | cytosol | - | (P_lacustris_contig170_4427_1) or (P_lacustris_contig23_6856_1) or (P_lacustris_contig215_6315_1) or (P_lacustris_contig835_14894_1) or (P_lacustris_contig173_4559_1) | -
UDP-sugar diphosphatase | a UDP-sugar + H2O → UMP + an α-D-aldose 1-phosphate + 2 H+ | cytosol | - | P_lacustris_contig486_11151_1 | -
UDP-N-acetylglucosamine-lysosomal-enzyme N-acetylglucosaminephosphotransferase | UDP-N-acetyl-α-D-glucosamine + an α-D-Man-(1→2)-α-D-Man-(1→2)-α-D-Man-(1→3)-[α-D-Man-(1→2)-α-D-Man-(1→3)-[α-D-Man-(1→6)]-α-D-Man-(1→6)]-β-D-Man-(1→4)-β-D-GlcNAc-(1→4)-α-D-GlcNAc-L-asparaginyl-[lysosomal protein] → an α-D-GlcNAc-(phospho)-6-α-D-Man-(1→2)-α-D-Man-(1→2)-α-D-Man-(1→3)-[α-D-Man-(1→2)-α-D-Man-(1→3)-[α-D-Man-(1→6)]-α-D-Man-(1→6)]-β-D-Man-(1→4)-β-D-GlcNAc-(1→4)-α-D-GlcNAc-L-asparaginyl-[lysosomal protein] + UMP + H+ | cytosol | - | P_lacustris_contig592_12424_1 | -
2-acetamido-2-deoxy-alpha-D-glucose 1-phosphodiester acetamidodeoxyglucohydrolase | an α-D-GlcNAc-(phospho)-6-α-D-Man-(1→2)-α-D-Man-(1→2)-α-D-Man-(1→3)-[α-D-Man-(1→2)-α-D-Man-(1→3)-[α-D-Man-(1→6)]-α-D-Man-(1→6)]-β-D-Man-(1→4)-β-D-GlcNAc-(1→4)-α-D-GlcNAc-L-asparaginyl-[lysosomal protein] + H2O → a 3-phospho-α-D-Man-(1→2)-α-D-Man-(1→2)-α-D-Man-(1→3)-[α-D-Man-(1→2)-α-D-Man-(1→3)-[α-D-Man-(1→6)]-α-D-Man-(1→6)]-β-D-Man-(1→4)-β-D-GlcNAc-(1→4)-α-D-GlcNAc-L-asparaginyl-[lysosomal protein] + N-acetyl-β-D-glucosamine + H+ | cytosol | - | (P_lacustris_contig350_9316_1) or (P_lacustris_contig597_12469_1) | -
1-Carboxyvinyl carboxyphosphonate phosphorylmutase (decarboxylating) | 1-carboxyvinyl carboxyphosphonate + H+ ⇌ CO2 + 3-(hydroxyphosphinoyl)pyruvate | cytosol | - | P_lacustris_contig389_9824_1 | -
ATP:alpha-glucan, water phosphotransferase | an α-D-glucan + H2O + ATP → [6-O-phospho-α-glucan] + AMP + phosphate + 2 H+ | cytosol | - | (P_lacustris_contig238_7140_1) or (P_lacustris_contig824_14791_1) or (P_lacustris_contig94_15795_1) | -
acylglycerol lipase | a 1-acyl-sn-glycerol + H2O → glycerol + a fatty acid + H+ | cytosol | - | (P_lacustris_contig110_839_1) or (P_lacustris_contig27_8053_1) or (P_lacustris_contig1139_1096_1) | -
4-Methylumbelliferyl-acetate acylhydrolase | 4-methylumbelliferyl acetate + H2O → H+ + acetate + 4-methylumbelliferone | cytosol | - | (P_lacustris_contig373_9620_1) or (P_lacustris_contig650_13101_1) or (P_lacustris_contig650_13102_1) | -
Exoribonuclease II | RNase II degradation substrate mRNA + H2O → a nucleoside 5'-monophosphate | cytosol | - | P_lacustris_contig419_10264_1 | -
2',3'-exoribonuclease | a mRNA with poly(A) tail + H2O → an mRNA + AMP | cytosol | - | (P_lacustris_contig835_14900_1) or (P_lacustris_contig579_12244_1) or (P_lacustris_contig46_10811_1) or (P_lacustris_contig58_12277_1) or (P_lacustris_contig1018_257_1) or (P_lacustris_contig1377_2640_1) or (P_lacustris_contig552_11956_1) or (P_lacustris_contig47_10928_1) or (P_lacustris_contig338_9102_1) or (P_lacustris_contig341_9157_1) or (P_lacustris_contig986_16157_1) or (P_lacustris_contig1181_1381_1) or (P_lacustris_contig425_10358_1) or (P_lacustris_contig934_15765_1) or (P_lacustris_contig1138_1089_1) | -
palmitoyl-(protein) hydrolase | a palmitoylated protein + H2O → palmitate + a protein | cytosol | - | (P_lacustris_contig26_7797_1 and P_lacustris_contig26_7796_1) or (P_lacustris_contig27_8053_1) or (P_lacustris_contig26_7796_1) or (P_lacustris_contig27_8022_1) or (P_lacustris_contig141_2867_1) or (P_lacustris_contig1071_638_1) or (P_lacustris_contig32_8832_1) | -
3.4.21.92-RXN | a protein + H2O → 2 a peptide + 2 H+ | cytosol | - | (P_lacustris_contig42_10294_1) or (P_lacustris_contig778_14373_1) or (P_lacustris_contig439_10513_1) or (P_lacustris_contig376_9663_1) | -
RXN-14998 | a complement C5 precursor + H2O ⇌ a complement 5 α chain + a peptide | cytosol | - | (P_lacustris_contig1364_2577_1) or (P_lacustris_contig218_6413_1) | -
3.4.21.92-RXN | H2O + a protein → 2 a peptide + 2 H+ | cytosol | - | (P_lacustris_contig935_15771_1) or (P_lacustris_contig31_8687_1) | -
3.4.21.92-RXN | H2O + a protein → 2 a peptide | cytosol | - | P_lacustris_contig890_15378_1 | -
3.4.21.92-RXN | H2O + a protein → 2 a peptide + 2 H+ | cytosol | - | (P_lacustris_contig114_1112_1) or (P_lacustris_contig199_5647_1) or (P_lacustris_contig114_1111_1 and P_lacustris_contig114_1112_1) or (P_lacustris_contig517_11545_1) or (P_lacustris_contig114_1111_1) | -
3.4.21.92-RXN | a protein + H2O → 2 a peptide + 2 H+ | cytosol | - | P_lacustris_contig450_10696_1 | -
3.4.21.92-RXN | a protein + H2O → 2 a peptide + 2 H+ | cytosol | - | (P_lacustris_contig165_4142_1) or (P_lacustris_contig71_13730_1) or (P_lacustris_contig41_10123_1) or (P_lacustris_contig1605_3929_1) | -
3.4.21.92-RXN | H2O + a protein → 2 a peptide + 2 H+ | cytosol | - | (P_lacustris_contig1364_2577_1) or (P_lacustris_contig218_6413_1) | -
3.4.21.92-RXN | a protein + H2O → 2 a peptide + 2 H+ | cytosol | - | P_lacustris_contig1_43_1 | -
3.4.21.92-RXN | a protein + ATP + 2 H2O → 2 a peptide + ADP + phosphate + 3 H+ | cytosol | - | (P_lacustris_contig1176_1334_1) or (P_lacustris_contig408_10100_1) or (P_lacustris_contig87_15187_1) or (P_lacustris_contig633_12893_1) or (P_lacustris_contig1035_377_1) or (P_lacustris_contig217_6393_1) or (P_lacustris_contig249_7473_1) or (P_lacustris_contig555_11986_1) | -
3.4.21.92-RXN | a protein + H2O → 2 a peptide + 2 H+ | cytosol | - | (P_lacustris_contig4_10004_1) or (P_lacustris_contig645_13022_1) or (P_lacustris_contig239_7169_1) or (P_lacustris_contig239_7169_1 and P_lacustris_contig239_7168_1) or (P_lacustris_contig239_7168_1) or (P_lacustris_contig413_10197_1 and P_lacustris_contig704_13668_1) or (P_lacustris_contig388_9808_1 and P_lacustris_contig16_3871_1) or (P_lacustris_contig1045_445_1) | -
3.4.21.92-RXN | a protein + H2O → 2 a peptide + 2 H+ | cytosol | - | (P_lacustris_contig16_3871_1) or (P_lacustris_contig388_9808_1) or (P_lacustris_contig501_11364_1) or (P_lacustris_contig115_1162_1) or (P_lacustris_contig413_10197_1 and P_lacustris_contig704_13668_1) or (P_lacustris_contig645_13022_1) or (P_lacustris_contig388_9808_1 and P_lacustris_contig16_3871_1) or (P_lacustris_contig1045_445_1) | -
3.4.21.92-RXN | H2O + a protein → 2 a peptide + 2 H+ | cytosol | - | (P_lacustris_contig1045_445_1) or (P_lacustris_contig169_4363_1) or (P_lacustris_contig413_10197_1 and P_lacustris_contig704_13668_1) or (P_lacustris_contig645_13022_1) or (P_lacustris_contig388_9808_1 and P_lacustris_contig16_3871_1) | -
3.4.21.92-RXN | H2O + a protein → 2 a peptide + 2 H+ | cytosol | - | (P_lacustris_contig99_16185_1) or (P_lacustris_contig37_9572_1) | -
3.4.21.92-RXN | a protein + H2O → 2 a peptide + 2 H+ | cytosol | - | P_lacustris_contig388_9808_1 and P_lacustris_contig16_3871_1 | -
3.4.21.92-RXN | a protein + H2O → 2 a peptide + 2 H+ | cytosol | - | P_lacustris_contig397_9924_1 | -
3.4.21.92-RXN | H2O + a protein → 2 a peptide + 2 H+ | cytosol | - | (P_lacustris_contig126_1885_1 and P_lacustris_contig975_16068_1) or (P_lacustris_contig132_2288_1) or (P_lacustris_contig126_1885_1) or (P_lacustris_contig975_16068_1) | -
3.4.21.92-RXN | H2O + a protein → 2 a peptide + 2 H+ | cytosol | - | (P_lacustris_contig126_1885_1 and P_lacustris_contig975_16068_1) or (P_lacustris_contig661_13217_1) | -
3.4.21.92-RXN | a protein + H2O → 2 a peptide + 2 H+ | cytosol | - | (P_lacustris_contig543_11867_1 and P_lacustris_contig137_2606_1) or (P_lacustris_contig126_1885_1 and P_lacustris_contig975_16068_1) or (P_lacustris_contig661_13217_1) or (P_lacustris_contig137_2606_1) or (P_lacustris_contig543_11867_1) | -
3.4.21.92-RXN | a protein + H2O → 2 a peptide + 2 H+ | cytosol | - | (P_lacustris_contig126_1885_1 and P_lacustris_contig975_16068_1) or (P_lacustris_contig975_16068_1) or (P_lacustris_contig126_1885_1) | -
3.4.21.92-RXN | H2O + a protein → 2 a peptide + 2 H+ | cytosol | - | (P_lacustris_contig137_2606_1) or (P_lacustris_contig126_1885_1 and P_lacustris_contig975_16068_1) or (P_lacustris_contig661_13217_1) or (P_lacustris_contig975_16068_1) or (P_lacustris_contig126_1885_1) or (P_lacustris_contig543_11867_1 and P_lacustris_contig137_2606_1) | -
3.4.21.92-RXN | H2O + a protein → 2 a peptide + 2 H+ | cytosol | - | P_lacustris_contig1049_464_1 | -
3.4.21.92-RXN | H2O + a protein → 2 a peptide + 2 H+ | cytosol | - | P_lacustris_contig1049_464_1 | -
3.4.21.92-RXN | H2O + a protein → 2 H+ + 2 a peptide | cytosol | - | P_lacustris_contig1_43_1 | -
3.4.21.92-RXN | H2O + a protein → 2 a peptide + 2 H+ | cytosol | - | (P_lacustris_contig119_1433_1) or (P_lacustris_contig119_1434_1) | -
3.4.21.92-RXN | H2O + a protein → 2 a peptide + 2 H+ | cytosol | - | (P_lacustris_contig1317_2261_1) or (P_lacustris_contig183_4970_1) or (P_lacustris_contig564_12084_1) or (P_lacustris_contig171_4483_1) or (P_lacustris_contig469_10921_1) or (P_lacustris_contig2576_7732_1) or (P_lacustris_contig255_7673_1) or (P_lacustris_contig633_12899_1) or (P_lacustris_contig647_13040_1) or (P_lacustris_contig594_12435_1) or (P_lacustris_contig1435_3023_1) or (P_lacustris_contig476_11027_1) or (P_lacustris_contig778_14381_1) or (P_lacustris_contig189_5214_1) or (P_lacustris_contig592_12423_1) or (P_lacustris_contig157_3732_1) or (P_lacustris_contig2326_6957_1) or (P_lacustris_contig3_8498_1) or (P_lacustris_contig2108_6171_1) or (P_lacustris_contig452_10714_1) or (P_lacustris_contig820_14769_1) or (P_lacustris_contig172_4530_1) or (P_lacustris_contig72_13822_1) or (P_lacustris_contig1218_1632_1) or (P_lacustris_contig1671_4269_1) or (P_lacustris_contig1099_796_1) or (P_lacustris_contig949_15863_1) or (P_lacustris_contig564_12085_1) or (P_lacustris_contig606_12594_1) or (P_lacustris_contig233_6973_1) or (P_lacustris_contig778_14376_1 and P_lacustris_contig778_14381_1) or (P_lacustris_contig177_4722_1) or (P_lacustris_contig2041_5940_1) or (P_lacustris_contig189_5213_1 and P_lacustris_contig189_5214_1) or (P_lacustris_contig778_14376_1 and P_lacustris_contig792_14505_1 and P_lacustris_contig1992_5656_1 and P_lacustris_contig778_14381_1) or (P_lacustris_contig462_10849_1) or (P_lacustris_contig255_7677_1) or (P_lacustris_contig1816_4935_1) or (P_lacustris_contig330_9022_1) or (P_lacustris_contig968_16002_1) or (P_lacustris_contig77_14303_1) or (P_lacustris_contig2160_6360_1) or (P_lacustris_contig778_14376_1 and P_lacustris_contig778_14381_1 and P_lacustris_contig1992_5657_1 and P_lacustris_contig792_14505_1 and P_lacustris_contig1992_5656_1) | -
3.6.4.7-RXN | a protein [cytosol] + ATP [cytosol] + H2O [cytosol] → a protein [extracellular] + ADP [cytosol] + phosphate [cytosol] + H+ [cytosol] | several | - | P_lacustris_contig384_9760_1 | -
proteasome-activating | ATP + H2O + a protein → ADP + phosphate + H+ + an unfolded protein | cytosol | - | (P_lacustris_contig65_13078_1) or (P_lacustris_contig968_16002_1) or (P_lacustris_contig622_12759_1) or (P_lacustris_contig187_5136_1) or (P_lacustris_contig1548_3630_1) or (P_lacustris_contig313_8746_1) | -
ATP phosphohydrolase (protein-secreting) | an unfolded protein + ATP + H2O → a protein + ADP + phosphate + H+ | cytosol | - | (P_lacustris_contig1667_4234_1) or (P_lacustris_contig138_2668_1) or (P_lacustris_contig1976_5598_1) or (P_lacustris_contig13_2154_1) or (P_lacustris_contig10_82_1) or (P_lacustris_contig31_8675_1) or (P_lacustris_contig287_8312_1) or (P_lacustris_contig91_15552_1) | -
L-arginyl-tRNA:protein arginyltransferase | an L-arginyl-[tRNAArg] + a protein → a tRNAArg + an N-terminal arginyl-[protein] | cytosol | - | P_lacustris_contig1266_1930_1 | -
RXN-20761 | a protein [cytosol] + H2O [cytosol] + ATP [cytosol] → a protein [extracellular] + phosphate [cytosol] + ADP [cytosol] + H+ [cytosol] | several | - | (P_lacustris_contig696_13549_1 and P_lacustris_contig696_13548_1) or (P_lacustris_contig696_13548_1) or (P_lacustris_contig72_13827_1 and P_lacustris_contig1476_3242_1) or (P_lacustris_contig328_8974_1) or (P_lacustris_contig382_9740_1) or (P_lacustris_contig696_13549_1) | -
RXN0-3221 | a protein + H2O → 2 a peptide + 2 H+ | cytosol | - | (P_lacustris_contig1022_303_1) or (P_lacustris_contig834_14886_1) or (P_lacustris_contig96_15959_1) | -
3.4.11.2-RXN | a protein + H2O → 2 a peptide + 2 H+ | cytosol | - | (P_lacustris_contig1224_1674_1) or (P_lacustris_contig1603_3921_1) or (P_lacustris_contig249_7473_1) or (P_lacustris_contig592_12423_1) or (P_lacustris_contig738_13997_1) or (P_lacustris_contig46_10801_1) or (P_lacustris_contig1586_3802_1) or (P_lacustris_contig573_12195_1) or (P_lacustris_contig360_9455_1) or (P_lacustris_contig1490_3314_1) or (P_lacustris_contig1393_2740_1) or (P_lacustris_contig584_12326_1) or (P_lacustris_contig157_3732_1) or (P_lacustris_contig94_15794_1) or (P_lacustris_contig16_3871_1) or (P_lacustris_contig292_8422_1) or (P_lacustris_contig37_9563_1) or (P_lacustris_contig1685_4335_1) or (P_lacustris_contig342_9175_1) or (P_lacustris_contig395_9902_1) or (P_lacustris_contig37_9571_1) or (P_lacustris_contig1317_2261_1) or (P_lacustris_contig2508_7550_1) or (P_lacustris_contig1755_4661_1) or (P_lacustris_contig107_621_1) or (P_lacustris_contig1292_2102_1) or (P_lacustris_contig712_13749_1) or (P_lacustris_contig901_15506_1) or (P_lacustris_contig119_1433_1) or (P_lacustris_contig1518_3471_1) or (P_lacustris_contig2326_6957_1) or (P_lacustris_contig1965_5555_1) or (P_lacustris_contig1437_3034_1) or (P_lacustris_contig577_12217_1) or (P_lacustris_contig417_10239_1) or (P_lacustris_contig1867_5129_1) or (P_lacustris_contig778_14381_1) or (P_lacustris_contig72_13822_1) or (P_lacustris_contig1490_3313_1) or (P_lacustris_contig778_14373_1) or (P_lacustris_contig1092_761_1) | -
long-chain fatty acid [acyl-carrier-protein] ligase | palmitate + a soluble [acyl-carrier protein] + ATP → a palmitoyl-[acp] + AMP + diphosphate | cytosol | - | P_lacustris_contig1268_1938_1 | -
crossover junction endodeoxyribonuclease | DNA combined with exogenous DNA to form a recombinational junction + H2O → resolution of recombinational junction formation of two intact strands | cytosol | - | (P_lacustris_contig321_8883_1) or (P_lacustris_contig384_9759_1) or (P_lacustris_contig230_6887_1) or (P_lacustris_contig1325_2314_1) or (P_lacustris_contig177_4728_1) | -
3 tRNase | a tRNA precursor + H2O → mature tRNA + a single-stranded oligoribonucleotide | cytosol | - | (P_lacustris_contig256_7697_1) or (P_lacustris_contig716_13785_1) or (P_lacustris_contig4_9986_1) or (P_lacustris_contig88_15271_1) or (P_lacustris_contig464_10865_1) or (P_lacustris_contig55_11922_1) or (P_lacustris_contig483_11118_1) or (P_lacustris_contig966_15992_1) | -
RNase E | RNase E degradation substrate mRNA + H2O → an mRNA fragment | cytosol | - | (P_lacustris_contig1359_2537_1) or (P_lacustris_contig280_8218_1) | -
RNase III | RNase III mRNA processing substrate + 2 H2O → RNase III processing product mRNA + 2 an mRNA fragment | cytosol | - | (P_lacustris_contig35_9303_1) or (P_lacustris_contig16_3869_1) or (P_lacustris_contig1737_4586_1) or (P_lacustris_contig218_6418_1) or (P_lacustris_contig89_15364_1) or (P_lacustris_contig2154_6338_1) | -
RNA*DNA hybrid ribonucleotidohydrolase | H2O + a RNA-DNA hybrid → DNA + a nucleoside 5'-monophosphate | cytosol | - | (P_lacustris_contig479_11052_1) or (P_lacustris_contig285_8281_1) or (P_lacustris_contig1815_4933_1 and P_lacustris_contig1815_4934_1) or (P_lacustris_contig2253_6708_1) or (P_lacustris_contig672_13337_1) or (P_lacustris_contig392_9875_1) or (P_lacustris_contig1815_4933_1) or (P_lacustris_contig156_3688_1) or (P_lacustris_contig2508_7550_1) or (P_lacustris_contig1092_761_1) or (P_lacustris_contig712_13749_1) or (P_lacustris_contig321_8885_1) or (P_lacustris_contig302_8583_1) or (P_lacustris_contig573_12195_1) or (P_lacustris_contig672_13336_1 and P_lacustris_contig672_13337_1) or (P_lacustris_contig992_16218_1) | -
5-(Methylthio)-2,3-dioxopentyl-phosphate phosphohydrolase | 5-(methylsulfanyl)-2,3-dioxopentyl 1-phosphate + H2O → H+ + 1,2-dihydroxy-5-(methylsulfanyl)pent-1-en-3-one + phosphate | cytosol | - | P_lacustris_contig20_5747_1 | -
Staphylococcus aureus nuclease | a generic polynucleotide substrate + H2O → a 3' phosphooligonucleotide RNA + a nucleoside 3'-monophosphate | cytosol | - | P_lacustris_contig905_15524_1 | -
1-phosphatidyl-1D-myo-inositol 1,2-diacyl-sn-glycerol-lyase (1D-myo-inositol-1,2-cyclic-phosphate-forming) | a 1-phosphatidyl-1D-myo-inositol → a 1,2-diacyl-sn-glycerol + D-myo-inositol 1,2-cyclic phosphate | cytosol | - | (P_lacustris_contig11_819_1) or (P_lacustris_contig79_14473_1) | -
Adenosine 3',5'-phosphate 5'-nucleotidohydrolase | a nucleoside cyclic 3',5'-monophosphate + H2O → a nucleoside 5'-monophosphate + H+ | cytosol | - | (P_lacustris_contig282_8241_1) or (P_lacustris_contig174_4606_1) or (P_lacustris_contig560_12056_1) or (P_lacustris_contig32_8836_1 and P_lacustris_contig32_8835_1) or (P_lacustris_contig32_8835_1) or (P_lacustris_contig32_8836_1) or (P_lacustris_contig374_9626_1 and P_lacustris_contig374_9627_1) or (P_lacustris_contig544_11877_1) or (P_lacustris_contig374_9627_1) or (P_lacustris_contig374_9626_1) or (P_lacustris_contig428_10385_1) or (P_lacustris_contig636_12916_1) or (P_lacustris_contig2_5675_1) or (P_lacustris_contig678_13382_1) or (P_lacustris_contig763_14230_1) | -
2',3'-cyclic AMP phosphodiesterase | a ribonucleoside 2',3'-cyclic phosphate + H2O → a ribonucleoside 2'-phosphate + H+ | cytosol | - | P_lacustris_contig118_1362_1 | -
N-acetyl-D-galactosamine-4-sulfate 4-sulfohydrolase | a [chondroitin-sulfate] containing 4-O-sulfo-N-acetylgalactosamine + H2O → a [chondroitin] containing N-acetyl-galactosamine + sulfate + H+ | cytosol | - | (P_lacustris_contig64_12961_1) or (P_lacustris_contig1753_4659_1) or (P_lacustris_contig14_2806_1) or (P_lacustris_contig1546_3620_1) or (P_lacustris_contig177_4720_1) or (P_lacustris_contig5_11327_1 and P_lacustris_contig86_15090_1 and P_lacustris_contig14_2807_1) | -
1,6-alpha-D-mannan mannanohydrolase | an unbranched α-(1,6)-D-mannan + H2O → 2 a 1,6-α-D-mannosyloligosaccharide | cytosol | - | P_lacustris_contig483_11118_1 | -
Rex | oligosaccharide with β-D-xylopyranosyl-(1->4)-β-D-xylopyranosyl-(1->4)-β-D-xylopyranose at the reducing end + H2O → β-D-xylopyranose + oligosaccharide with β-D-xylopyranosyl-(1->4)-α-D-xylopyranose at the reducing end | cytosol | - | P_lacustris_contig45_10679_1 | -
beta-galactosidase | a β-D-galactoside + H2O → a non galactosylated galactose acceptor + Galactose | cytosol | - | (P_lacustris_contig134_2392_1) or (P_lacustris_contig247_7427_1) or (P_lacustris_contig247_7426_1) or (P_lacustris_contig366_9516_1) or (P_lacustris_contig134_2390_1) or (P_lacustris_contig134_2391_1) or (P_lacustris_contig450_10696_1) or (P_lacustris_contig134_2391_1 and P_lacustris_contig134_2390_1 and P_lacustris_contig134_2392_1) or (P_lacustris_contig247_7426_1 and P_lacustris_contig366_9516_1 and P_lacustris_contig247_7427_1) | -
D-Galactose:oxygen 6-oxidoreductase | Galactose + dioxygen → D-galacto-hexodialdose + hydrogen peroxide | cytosol | - | (P_lacustris_contig1383_2690_1) or (P_lacustris_contig59_12374_1 and P_lacustris_contig1383_2689_1 and P_lacustris_contig1383_2690_1) or (P_lacustris_contig1_55_1) or (P_lacustris_contig140_2809_1) | -
RXN-14409 | aldehydo-D-galactose ⇌ Galactose | cytosol | - | - | -
beta-D-mannosidase | a β-D-mannoside + H2O → β-D-mannopyranose + a non glycosylated sugar acceptor | cytosol | - | (P_lacustris_contig54_11829_1) or (P_lacustris_contig765_14251_1) or (P_lacustris_contig888_15346_1) | -
3.2.1.35-RXN | hyaluronan + H2O → hyaluronate | cytosol | - | P_lacustris_contig58_12266_1 | -
alpha-galactosidase | a globotriosylceramide + H2O → a lactosylceramide + Galactose | cytosol | - | (P_lacustris_contig809_14670_1) or (P_lacustris_contig336_9068_1) or (P_lacustris_contig336_9068_1 and P_lacustris_contig809_14670_1) | -
3.2.1.52-RXN | an N-acetyl-β-D-hexosaminide + H2O → an N-acetyl-β-D-hexosamine + an alcohol | cytosol | - | (P_lacustris_contig44_10524_1) or (P_lacustris_contig44_10526_1) or (P_lacustris_contig350_9316_1) or (P_lacustris_contig145_3101_1) | -
1,3-(1,3,1,4)-beta-D-glucan 3(4)-glucanohydrolase | a β-D-glucan with a C3-substituted glucose + H2O → 2 a β-D glucan | cytosol | - | (P_lacustris_contig485_11132_1) or (P_lacustris_contig328_8964_1) or (P_lacustris_contig810_14698_1 and P_lacustris_contig621_12752_1 and P_lacustris_contig663_13233_1 and P_lacustris_contig328_8964_1 and P_lacustris_contig621_12751_1 and P_lacustris_contig810_14697_1) or (P_lacustris_contig621_12751_1) or (P_lacustris_contig621_12752_1) or (P_lacustris_contig663_13233_1) or (P_lacustris_contig810_14697_1 and P_lacustris_contig621_12751_1) or (P_lacustris_contig810_14698_1 and P_lacustris_contig663_13233_1) or (P_lacustris_contig810_14698_1) or (P_lacustris_contig810_14697_1) or (P_lacustris_contig621_12752_1 and P_lacustris_contig810_14698_1 and P_lacustris_contig663_13233_1) or (P_lacustris_contig38_9722_1) | -
N,N'-diacetylchitobiosyl beta-N-acetylglucosaminidase | a glycopeptide-D-mannosyl-N4-(N-acetyl-D-glucosaminyl)2-asparagine + H2O → N-acetyl-D-glucosamine-asparagine + a glycopeptide-D-mannosyl-N4-N-acetyl-D-glucosamine | cytosol | - | (P_lacustris_contig44_10524_1) or (P_lacustris_contig44_10526_1) or (P_lacustris_contig44_10526_1 and P_lacustris_contig44_10524_1) | -
Pyr5N | a pyrimidine ribonucleotide + H2O → D-ribose 5-phosphate + a pyrimidine base | cytosol | - | P_lacustris_contig94_15812_1 | -
oxidized purine nucleobase lesion DNA N-glycosylase | a ring-opened 7-methylguanine in DNA + H2O → 2,6-diamino-4-hydroxy-5-(N-methyl)formamidopyrimidine + a 5'-phospho-[DNA] + a [DNA]-nucleotide-3'-phosphate + 4-oxo-2-pentenal + 2 H+ | cytosol | - | (P_lacustris_contig199_5653_1) or (P_lacustris_contig162_3997_1) or (P_lacustris_contig29_8365_1) or (P_lacustris_contig292_8421_1) | -
cis-stilbene-oxide hydrolase | cis-stilbene oxide + H2O → (1R,2R)-1,2-diphenylethane-1,2-diol | cytosol | - | P_lacustris_contig182_4946_1 and P_lacustris_contig119_1438_1 | -
3.4.11.1-RXN | a peptide with an N-terminal Xaa-L-proline + H2O → a proteinogenic amino acid + a peptide with an N-terminal L-proline + H+ | cytosol | - | (P_lacustris_contig808_14665_1) or (P_lacustris_contig703_13663_1) or (P_lacustris_contig80_14606_1) or (P_lacustris_contig110_837_1) or (P_lacustris_contig6_12511_1) or (P_lacustris_contig1105_879_1) or (P_lacustris_contig1278_2007_1) | -
L-amino-acid oxidase | a proteinogenic amino acid + H2O + dioxygen → a 2-oxo carboxylate + ammonium + hydrogen peroxide | cytosol | - | P_lacustris_contig885_15327_1 | -
(R)-2-hydroxyacid:NAD+ oxidoreductase | a 2-oxo carboxylate + NADPH + H+ → a (2R)-2-hydroxyfatty acid + NADP+ | cytosol | - | P_lacustris_contig478_11047_1 | -
L-ornithine 5-aminotransferase | L-ornithine + a 2-oxo carboxylate ⇌ a proteinogenic amino acid + L-glutamate-5-semialdehyde | cytosol | - | P_lacustris_contig1366_2588_1 | -
RXN-13927 | a (2S)-2-hydroxycarboxylate + NAD+ ⇌ a 2-oxo carboxylate + NADH + H+ | cytosol | - | P_lacustris_contig58_12249_1 | -
Pro-X aminopeptidase | a peptide with an N-terminal L-proline + H2O → L-proline + a peptide | cytosol | - | (P_lacustris_contig50_11347_1) or (P_lacustris_contig50_11346_1) or (P_lacustris_contig50_11345_1) or (P_lacustris_contig676_13364_1) or (P_lacustris_contig50_11348_1) or (P_lacustris_contig50_11348_1 and P_lacustris_contig50_11345_1) or (P_lacustris_contig53_11702_1) | -
Aeromonas proteolytica aminopeptidase | a peptide with an N-terminal L-leucine + H2O → L-leucine + a peptide | cytosol | - | P_lacustris_contig1291_2099_1 | -
L-methionine aminopeptidase | a peptide with an N-terminal L-methionine + H2O → L-methionine + a peptide | cytosol | - | (P_lacustris_contig136_2549_1 and P_lacustris_contig136_2546_1) or (P_lacustris_contig238_7140_1) or (P_lacustris_contig47_10951_1) or (P_lacustris_contig547_11900_1) or (P_lacustris_contig138_2677_1) or (P_lacustris_contig133_2347_1) or (P_lacustris_contig136_2549_1) or (P_lacustris_contig600_12545_1) or (P_lacustris_contig136_2546_1) | -
D-aminopeptidase | a peptide with an N-terminal D-amino acid + H2O → a peptide + a D-amino acid | cytosol | - | P_lacustris_contig352_9342_1 | -
3.4.11.2-RXN | a peptide with an N-terminal L-alanine + H2O → L-alanine + a peptide | cytosol | - | (P_lacustris_contig1392_2738_1) or (P_lacustris_contig31_8687_1) | -
3.4.21.92-RXN | a peptide with an N-terminal L-aspartate + H2O → L-aspartate + a peptide | cytosol | - | P_lacustris_contig1025_319_1 | -
3.4.11.1-RXN | a peptide with an N-terminal Xaa-L-proline + H2O → a proteinogenic amino acid + a peptide with an N-terminal L-proline + H+ | cytosol | - | (P_lacustris_contig808_14665_1) or (P_lacustris_contig110_837_1) or (P_lacustris_contig80_14606_1) or (P_lacustris_contig1278_2007_1) or (P_lacustris_contig1105_879_1) | -
X-Pro dipeptidase | a dipeptide with a C-terminal L-proline + H2O → a proteinogenic amino acid + L-proline | cytosol | - | (P_lacustris_contig1746_4626_1) or (P_lacustris_contig516_11535_1) | -
dipeptidyl-peptidase | a dipeptidyl-peptidase I substrate + H2O → a dipeptide + a peptide + 2 H+ | cytosol | - | (P_lacustris_contig110_847_1) or (P_lacustris_contig1746_4626_1) or (P_lacustris_contig218_6419_1) or (P_lacustris_contig661_13216_1) or (P_lacustris_contig430_10425_1) | -
MDP | H2O + a dipeptide → 2 a proteinogenic amino acid | cytosol | - | (P_lacustris_contig696_13546_1) or (P_lacustris_contig696_13545_1) or (P_lacustris_contig696_13546_1 and P_lacustris_contig696_13545_1) | -
TPP | a tripeptidyl-peptidase II substrate + H2O → a tripeptide + a peptide + 2 H+ | cytosol | - | (P_lacustris_contig64_12961_1) or (P_lacustris_contig1946_5455_1 and P_lacustris_contig1946_5456_1 and P_lacustris_contig888_15345_1) or (P_lacustris_contig2156_6341_1) or (P_lacustris_contig643_13001_1) or (P_lacustris_contig261_7835_1 and P_lacustris_contig86_15090_1 and P_lacustris_contig177_4720_1 and P_lacustris_contig14_2806_1 and P_lacustris_contig14_2807_1 and P_lacustris_contig1753_4659_1 and P_lacustris_contig5_11327_1 and P_lacustris_contig64_12961_1) or (P_lacustris_contig1946_5455_1 and P_lacustris_contig2156_6341_1 and P_lacustris_contig1946_5456_1 and P_lacustris_contig888_15345_1) or (P_lacustris_contig14_2807_1) or (P_lacustris_contig1753_4659_1) or (P_lacustris_contig177_4720_1) or (P_lacustris_contig261_7835_1) or (P_lacustris_contig5_11327_1 and P_lacustris_contig86_15090_1 and P_lacustris_contig14_2807_1) | -
dipeptidyl-peptidase | a dipeptidyl-peptidase II substrate + H2O → 2 H+ + a dipeptide + a peptide | cytosol | - | (P_lacustris_contig893_15398_1) or (P_lacustris_contig110_847_1) or (P_lacustris_contig1746_4626_1) or (P_lacustris_contig218_6419_1) or (P_lacustris_contig661_13216_1) or (P_lacustris_contig430_10425_1) | -
dipeptidyl-peptidase | a dipeptidyl-peptidase III substrate + H2O → a peptide + a dipeptide + 2 H+ | cytosol | - | (P_lacustris_contig110_847_1) or (P_lacustris_contig1746_4626_1) or (P_lacustris_contig218_6419_1) or (P_lacustris_contig661_13216_1) or (P_lacustris_contig430_10425_1) | -
dipeptidyl-peptidase | a dipeptidyl-peptidase IV substrate + H2O → a dipeptide + a peptide + 2 H+ | cytosol | - | (P_lacustris_contig440_10548_1) or (P_lacustris_contig110_847_1) or (P_lacustris_contig218_6419_1) or (P_lacustris_contig661_13216_1) or (P_lacustris_contig430_10425_1) or (P_lacustris_contig430_10425_1 and P_lacustris_contig430_10426_1) or (P_lacustris_contig430_10426_1) or (P_lacustris_contig1746_4626_1) | -
tripeptidyl-peptidase | a tripeptidyl-peptidase I substrate + H2O → a peptide + 2 H+ + a tripeptide | cytosol | - | (P_lacustris_contig643_13001_1) or (P_lacustris_contig1889_5196_1) or (P_lacustris_contig724_13869_1) | -
PCP | a lysosomal Pro-Xaa carboxypeptidase substrate + H2O → a peptide with a C-terminal L-proline + a proteinogenic amino acid | cytosol | - | P_lacustris_contig31_8679_1 | -
3.4.11.1-RXN | a carboxypeptidase C substrate + H2O → a peptide + a proteinogenic amino acid | cytosol | - | (P_lacustris_contig26_7790_1) or (P_lacustris_contig790_14490_1) | -
CPM | a [peptide]-with a C-terminal L-arginine + H2O → a peptide + L-arginine | cytosol | - | (P_lacustris_contig704_13669_1 and P_lacustris_contig796_14528_1) or (P_lacustris_contig1840_5033_1 and P_lacustris_contig458_10766_1) or (P_lacustris_contig606_12596_1) or (P_lacustris_contig1962_5551_1) or (P_lacustris_contig33_8995_1) or (P_lacustris_contig132_2290_1) or (P_lacustris_contig673_13340_1) | -
3.4.11.1-RXN | a carboxypeptidase Taq substrate + H2O → a proteinogenic amino acid + a peptide | cytosol | - | P_lacustris_contig289_8329_1 | -
Folatepolyglutamate(n) | a [protein] with C-terminal α-L-glutamate + H2O → a peptide + L-glutamate | cytosol | - | (P_lacustris_contig100_111_1) or (P_lacustris_contig707_13703_1) or (P_lacustris_contig585_12332_1) or (P_lacustris_contig106_550_1) or (P_lacustris_contig453_10719_1) or (P_lacustris_contig1063_574_1) or (P_lacustris_contig787_14452_1) or (P_lacustris_contig1063_574_1 and P_lacustris_contig787_14452_1 and P_lacustris_contig453_10719_1) or (P_lacustris_contig1063_574_1 and P_lacustris_contig787_14452_1) | -
3.4.21.92-RXN | a cathepsin X substrate + H2O → a peptide + an L-amino acid | cytosol | - | (P_lacustris_contig413_10197_1 and P_lacustris_contig704_13668_1) or (P_lacustris_contig645_13022_1) or (P_lacustris_contig388_9808_1 and P_lacustris_contig16_3871_1) or (P_lacustris_contig151_3429_1) or (P_lacustris_contig1045_445_1) or (P_lacustris_contig233_6970_1) or (P_lacustris_contig762_14226_1) or (P_lacustris_contig413_10197_1) or (P_lacustris_contig704_13668_1) | -
rhomboid protease | H2O + type-1 transmembrane proteins → cleaved type-1 transmembrane proteins | cytosol | - | P_lacustris_contig1975_5595_1 | -
actase | a fibrin + H2O → a peptide + a peptide | cytosol | - | (P_lacustris_contig2065_6007_1 and P_lacustris_contig2082_6063_1) or (P_lacustris_contig1851_5079_1) or (P_lacustris_contig2025_5872_1) or (P_lacustris_contig365_9499_1) or (P_lacustris_contig874_15229_1) or (P_lacustris_contig574_12199_1) or (P_lacustris_contig596_12451_1) or (P_lacustris_contig1498_3348_1) or (P_lacustris_contig645_13021_1) or (P_lacustris_contig1103_866_1) or (P_lacustris_contig310_8702_1) or (P_lacustris_contig596_12451_1 and P_lacustris_contig574_12199_1 and P_lacustris_contig310_8702_1 and P_lacustris_contig1498_3348_1) or (P_lacustris_contig2025_5871_1) | -